Benzoate degradation - Yersinia aleksiciae
KEGG pathway yak00362
Organism: Yersinia aleksiciae (Prokaryotes > Bacteria > Enterobacteria > Yersinia)
Derived from the reference map by orthology, which does not show that the pathway is active here.
Class: Metabolism > Xenobiotics biodegradation and metabolism

[Reactions]
  2-Hydroxymuconate <=> gamma-Oxalocrotonate (R03966, EC 5.3.2.6). Catalysed by 4-oxalocrotonate tautomerase: ACZ76_08475.
  3-Oxoadipyl-CoA => Succinyl-CoA + Acetyl-CoA. Succinyl-CoA + Acetyl-CoA <=> CoA + 3-Oxoadipyl-CoA (R00829, EC 2.3.1.16). Catalysed by acetyl-CoA acyltransferase: ACZ76_02785, fadA (ACZ76_10565).
  3-Carboxy-cis,cis-muconate => 2-Carboxy-2,5-dihydro-5-oxofuran-2-acetate. 2-Carboxy-2,5-dihydro-5-oxofuran-2-acetate <=> 3-Carboxy-cis,cis-muconate (R03307, EC 5.5.1.2). Catalysed by 3-carboxy-cis,cis-muconate cycloisomerase: ACZ76_05590.
  3-Hydroxypimeloyl-CoA => 3-Oxopimeloyl-CoA. 3-Hydroxypimeloyl-CoA + NAD+ <=> 3-Oxopimeloyl-CoA + NADH + H+ (R05305, EC 1.1.1.35). Catalysed by 3-hydroxyacyl-CoA dehydrogenase / enoyl-CoA hydratase / 3-hydroxybutyryl-CoA epimerase: fadJ (ACZ76_02780); 3-hydroxyacyl-CoA dehydrogenase / enoyl-CoA hydratase / 3-hydroxybutyryl-CoA epimerase / enoyl-CoA isomerase: fadB (ACZ76_10570).
  3-Oxopimeloyl-CoA => Glutaryl-CoA. 3-Oxopimeloyl-CoA + CoA <=> Glutaryl-CoA + Acetyl-CoA (R05586, EC 2.3.1.16). Catalysed by acetyl-CoA acyltransferase: ACZ76_02785, fadA.
  Crotonoyl-CoA => (S)-3-Hydroxybutanoyl-CoA. (S)-3-Hydroxybutanoyl-CoA <=> Crotonoyl-CoA + H2O (R03026, EC 4.2.1.17). Catalysed by 3-hydroxyacyl-CoA dehydrogenase / enoyl-CoA hydratase / 3-hydroxybutyryl-CoA epimerase: fadJ; 3-hydroxyacyl-CoA dehydrogenase / enoyl-CoA hydratase / 3-hydroxybutyryl-CoA epimerase / enoyl-CoA isomerase: fadB.
  Acetoacetyl-CoA => Acetyl-CoA. 2 Acetyl-CoA <=> CoA + Acetoacetyl-CoA (R00238, EC 2.3.1.16). Catalysed by acetyl-CoA acyltransferase: ACZ76_02785, fadA.
